A KEGG organism pathway
Organism: Niveibacterium terrae (Prokaryotes > Bacteria > Betaproteobacteria > Niveibacterium)
The steps and any description are KEGG's general ones. This genome's genes are matched to them by orthology.
Only part of this genome's gene assignments is listed here.

[Reaction sequence 1]
Step 1: L-Aspartate => 4-Phospho-L-aspartate. ATP + L-Aspartate <=> ADP + 4-Phospho-L-aspartate (R00480, EC 2.7.2.4). Catalysed by aspartate kinase: ACHFB9_11155.
Step 2: 4-Phospho-L-aspartate => L-Aspartate 4-semialdehyde. L-Aspartate 4-semialdehyde + Orthophosphate + NADP+ <=> 4-Phospho-L-aspartate + NADPH + H+ (R02291, EC 1.2.1.11). Catalysed by aspartate-semialdehyde dehydrogenase: asd (ACHFB9_10510).
Step 3: L-Aspartate 4-semialdehyde => (2S,4S)-4-Hydroxy-2,3,4,5-tetrahydrodipicolinate. L-Aspartate 4-semialdehyde + Pyruvate <=> (2S,4S)-4-Hydroxy-2,3,4,5-tetrahydrodipicolinate + H2O (R10147, EC 4.3.3.7). Catalysed by 4-hydroxy-tetrahydrodipicolinate synthase: dapA (ACHFB9_12850).
Step 4: (2S,4S)-4-Hydroxy-2,3,4,5-tetrahydrodipicolinate => 2,3,4,5-Tetrahydrodipicolinate. 2,3,4,5-Tetrahydrodipicolinate + NAD+ + H2O <=> (2S,4S)-4-Hydroxy-2,3,4,5-tetrahydrodipicolinate + NADH + H+ (R04198, EC 1.17.1.8). Catalysed by 4-hydroxy-tetrahydrodipicolinate reductase: dapB (ACHFB9_11455). Alternatively: 2,3,4,5-Tetrahydrodipicolinate + NADP+ + H2O <=> (2S,4S)-4-Hydroxy-2,3,4,5-tetrahydrodipicolinate + NADPH + H+ (R04199, EC 1.17.1.8). Catalysed by 4-hydroxy-tetrahydrodipicolinate reductase: dapB.
Step 5: 2,3,4,5-Tetrahydrodipicolinate => N-Succinyl-2-L-amino-6-oxoheptanedioate. Succinyl-CoA + 2,3,4,5-Tetrahydrodipicolinate + H2O <=> CoA + N-Succinyl-2-L-amino-6-oxoheptanedioate (R04365, EC 2.3.1.117). Catalysed by 2,3,4,5-tetrahydropyridine-2,6-dicarboxylate N-succinyltransferase: dapD (ACHFB9_09630).
Step 6: N-Succinyl-2-L-amino-6-oxoheptanedioate <=> N-Succinyl-LL-2,6-diaminoheptanedioate. N-Succinyl-LL-2,6-diaminoheptanedioate + 2-Oxoglutarate <=> N-Succinyl-2-L-amino-6-oxoheptanedioate + L-Glutamate (R04475, EC 2.6.1.17). Catalysed by acetylornithine/N-succinyldiaminopimelate aminotransferase: ACHFB9_06940.
Step 7: N-Succinyl-LL-2,6-diaminoheptanedioate => LL-2,6-Diaminoheptanedioate. N-Succinyl-LL-2,6-diaminoheptanedioate + H2O <=> Succinate + LL-2,6-Diaminoheptanedioate (R02734, EC 3.5.1.18). Catalysed by succinyl-diaminopimelate desuccinylase: dapE (ACHFB9_09620).
Step 8: LL-2,6-Diaminoheptanedioate <=> meso-2,6-Diaminoheptanedioate (R02735, EC 5.1.1.7). Catalysed by diaminopimelate epimerase: dapF (ACHFB9_17755).
Step 9: meso-2,6-Diaminoheptanedioate => L-Lysine. meso-2,6-Diaminoheptanedioate <=> L-Lysine + CO2 (R00451, EC 4.1.1.20). Catalysed by diaminopimelate decarboxylase: lysA (ACHFB9_03375), ACHFB9_03390.

[Further reactions]
* UDP-N-acetylmuramoyl-L-alanyl-gamma-D-glutamyl-meso-2,6-diaminopimelate => UDP-N-acetylmuramoyl-L-alanyl-D-glutamyl-6-carboxy-L-lysyl-D-alanyl-D-alanine. ATP + UDP-N-acetylmuramoyl-L-alanyl-gamma-D-glutamyl-meso-2,6-diaminopimelate + D-Alanyl-D-alanine <=> ADP + Orthophosphate + UDP-N-acetylmuramoyl-L-alanyl-D-glutamyl-6-carboxy-L-lysyl-D-alanyl-D-alanine (R04617, EC 6.3.2.10). Catalysed by UDP-N-acetylmuramoyl-tripeptide--D-alanyl-D-alanine ligase: murF (ACHFB9_15505).

This pathway is Lysine biosynthesis - Niveibacterium terrae.
KEGG pathway ntb00300
Class: Metabolism > Amino acid metabolism

[Modules complete in this genome]
* Lysine biosynthesis, succinyl-DAP pathway, aspartate => lysine (M00016)
